MapMan bin: Protein degradation > peptidase families > cysteine-type peptidase activities > UFM1-specific protease
Species: Arabidopsis thaliana
Database: MapMan bin assignment (Mercator4 X4, Ensembl Plants 39)
Identifier: 19.5.1.8
Parent bin: Protein degradation > peptidase families > cysteine-type peptidase activities

Genes assigned to this bin (1):
- AT3G48380 (Peptidase C78, ubiquitin fold modifier-specific peptidase 1/ 2)
